One subsystem of AGORA2 Paenisporosarcina sp TG 14, a genome-scale metabolic model of Paenisporosarcina sp TG 14, version 2.01: 24 reactions and 25 genes.
Reactions are grouped by the subsystem they have in other AGORA2 strains.

1. 2-Hydroxy-3-keto-5-methylthiopentenyl-1-phosphate isomerase, EC 5.3.2.5
   2-Hydroxy-3-keto-5-methylthiopentenyl-1-phosphate → 2,3-diketo-5-methylthio-1-phosphopentane  (cytoplasm)
   Genes: C406_RS0100475

2. Acireductone Synthase (Homo Sapiens)
   2,3-diketo-5-methylthio-1-phosphopentane + H2O → 1,2-Dihydroxy-5-(Methylthio)Pent-1-En-3-One + H+ + phosphate  (cytoplasm)
   Genes: C406_RS0100480

3. Acireductone Dixoygenase 1 (Homo Sapiens)
   1,2-Dihydroxy-5-(Methylthio)Pent-1-En-3-One + O2 → 2-keto-4-methylthiobutyrate + Formate + H+  (cytoplasm)
   Genes: C406_RS0100490

4. 2-keto-4-methylthiobutyrate transamination, EC 2.6.1.5, 2.6.1.57
   2-keto-4-methylthiobutyrate + L-glutamate → 2-Oxoglutarate + L-methionine  (cytoplasm)
   Genes: C406_RS0117615

5. Methionine Adenosyltransferase, EC 2.5.1.6
   ATP + H2O + L-methionine → S-Adenosyl-L-methionine + phosphate + Diphosphate  (cytoplasm)
   Genes: C406_RS0107485

6. S-Adenosyl-L-methionine DNA cytosine-5--methyltransferase
   S-Adenosyl-L-methionine + DNA cytosine → S-Adenosyl-L-homocysteine + DNA 5-methylcytosine + H+  (cytoplasm)
   Genes: C406_RS0102910 or C406_RS0103490

7. S-adenosylhomocysteine nucleosidase reversible, EC 3.2.2.9
   S-Adenosyl-L-homocysteine + H2O ⇌ Adenine + S-Ribosyl-L-homocysteine  (cytoplasm)
   Genes: C406_RS0108460 and C406_RS0108460

8. S-ribosylhomocysteine cleavage enzyme, EC 4.4.1.21
   S-Ribosyl-L-homocysteine → 4,5-dihydroxy-2,3-pentanedione + L-homocysteine  (cytoplasm)
   Genes: C406_RS0103485

9. O-Acetyl-L-homoserine acetate-lyase, EC 2.5.1.49
   O-Acetyl-L-homoserine + Reduced thioredoxin + thiosulfate(2-) ⇌ Acetate + H+ + L-homocysteine + Sulfite + Oxidized thioredoxin  (cytoplasm)
   Genes: C406_RS0104930 or C406_RS0104895 or C406_RS0114555

10. cysteine synthase (Thiosulfate), EC 2.5.1.47
   O-Acetyl-L-serine + Reduced thioredoxin + thiosulfate(2-) ⇌ Acetate + L-cysteine + H+ + Sulfite + Oxidized thioredoxin  (cytoplasm)
   Genes: C406_RS0100320 or C406_RS0118255

11. Cysteine Desulfhydrase, EC 4.4.1.1
   L-cysteine + H2O → Hydrogen sulfide + Ammonium + Pyruvate  (cytoplasm)
   Genes: C406_RS0103475 or C406_RS0106035

12. O-acetylhomoserine (thiol)-lyase, EC 2.5.1.49
   O-Acetyl-L-homoserine + Hydrogen sulfide → Acetate + H+ + L-homocysteine  (cytoplasm)
   Genes: C406_RS0104930 or C406_RS0104895 or C406_RS0114555

13. Cystathionine Beta-Synthase, EC 4.2.1.22
   L-homocysteine + L-serine → L-cystathionine + H2O  (cytoplasm)
   Genes: C406_RS0103480

14. Cystathionine G-Lyase, EC 4.4.1.1
   L-cystathionine + H2O → 2-Oxobutanoate + L-cysteine + Ammonium  (cytoplasm)
   Genes: C406_RS0103475

15. O-Acetyl-L-homoserine succinate-lyase (adding cysteine), EC 2.5.1.48
   O-Acetyl-L-homoserine + L-cysteine → Acetate + L-cystathionine + H+  (cytoplasm)
   Genes: C406_RS0110505

16. cystathionine b-lyase, EC 4.4.1.8
   L-cystathionine + H2O → L-homocysteine + Ammonium + Pyruvate  (cytoplasm)
   Genes: C406_RS0106035

17. O-succinylhomoserine lyase reversible, EC 4.2.99.9
   L-cysteine + O-Succinyl-L-homoserine ⇌ L-cystathionine + H+ + Succinate  (cytoplasm)
   Genes: C406_RS0110505

18. cysteine synthase, EC 2.5.1.47
   O-Acetyl-L-serine + Hydrogen sulfide → Acetate + L-cysteine + H+  (cytoplasm)
   Genes: C406_RS0100320 or C406_RS0118255

19. O-succinylhomoserine lyase (H2S), irreversible, EC 4.2.99.9
   Hydrogen sulfide + O-Succinyl-L-homoserine → H+ + L-homocysteine + Succinate  (cytoplasm)
   Genes: C406_RS0104930 or C406_RS0104895 or C406_RS0114555

20. L-methionine-S-oxide reductase, reversible, EC 1.8.4.13, 1.8.4.14
   L-Methionine Sulfoxide + Reduced thioredoxin ⇌ H2O + L-methionine + Oxidized thioredoxin  (cytoplasm)
   Genes: C406_RS0100835 or C406_RS0100665 or C406_RS0114320

21. homoserine O-trans-acetylase, EC 2.3.1.31
   Acetyl-CoA + L-homoserine ⇌ O-Acetyl-L-homoserine + CoA  (cytoplasm)
   Genes: C406_RS0104935

22. Serine acetyltransferase (EC 2.3.1.30)
   Acetyl-CoA + L-serine → O-Acetyl-L-serine + CoA  (cytoplasm)
   Genes: C406_RS0112640

23. O-succinylhomoserine lyase (elimination)
   H2O + O-Succinyl-L-homoserine → 2-Oxobutanoate + H+ + Ammonium + Succinate  (cytoplasm)
   Genes: C406_RS0110505

24. L-Serine Ammonia-Lyase Ec:4.3.1.17
   L-serine → Ammonium + Pyruvate  (cytoplasm)
   Genes: C406_RS0111740 and C406_RS0111745

Genes: C406_RS0108460, C406_RS0104930, C406_RS0104895, C406_RS0114555, C406_RS0102910, C406_RS0103490, C406_RS0103475, C406_RS0106035, C406_RS0100320, C406_RS0118255, C406_RS0103480, C406_RS0100490, C406_RS0100480, C406_RS0100475, C406_RS0104935, C406_RS0107485, C406_RS0110505, C406_RS0100835, C406_RS0100665, C406_RS0114320, C406_RS0103485, C406_RS0112640, C406_RS0117615, C406_RS0111740, C406_RS0111745

Subsystem: Methionine and cysteine metabolism